[NiFe] hydrogenase maturation in Legionella londiniensis

Class: Protein modification. Proteins placed by automatic annotation (unreviewed entries).

Member. Genes: hypF (Llon_0111, A0A0W0VT29)
  C-terminal L-cysteinyl-[HypE protein] + carbamoyl phosphate + ATP + H2O = C-terminal S-carboxamide-L-cysteinyl-[HypE protein] + AMP + phosphate + diphosphate + H(+) [RHEA:55636]
